Organism: Beta vulgaris
Source: MapMan bin assignment (PLAZA 5.0)

Pre-60S nuclear assembly (21):
EL10Ac8g18494, EL10Ac3g06747, EL10Ac7g17783, EL10As4g23444, EL10Ac7g16892, EL10Ac2g03136, EL10Ac7g17659, EL10Ac7g17459, EL10Ac4g08140, EL10Ac6g14818, EL10Ac2g02998, EL10Ac4g08675, EL10Ac1g00160, EL10Ac1g00750, EL10Ac4g08678, EL10Ac2g04290, EL10Ac4g09457, EL10Ac3g05863, EL10Ac2g03709, EL10Ac8g19455, EL10Ac8g18639

Pre-60S nuclear export (11):
EL10Ac7g15942, EL10Ac5g12534, EL10Ac8g18388, EL10Ac8g20361, EL10Ac2g03569, EL10Ac7g16636, EL10Ac3g07449, EL10Ac7g16459, EL10Ac7g16185, EL10Ac2g03277, EL10Ac7g16387

60S cytoplasmic maturation (9):
EL10Ac5g12834, EL10Ac7g16285, EL10Ac2g03738, EL10Ac7g17599, EL10Ac4g08872, EL10Ac7g16262, EL10Ac1g01450, EL10Ac5g12966, EL10Ac4g07529

MapMan bin: Protein biosynthesis > ribosome biogenesis > large ribosomal subunit (LSU) > LSU processome
Identifier: 17.1.2.2
Parent bin: Protein biosynthesis > ribosome biogenesis > large ribosomal subunit (LSU)
Child terms with annotated genes: Protein biosynthesis > ribosome biogenesis > large ribosomal subunit (LSU) > LSU processome > pre-60S ribosomal subunit nuclear assembly (21); Protein biosynthesis > ribosome biogenesis > large ribosomal subunit (LSU) > LSU processome > pre-60S ribosomal subunit nuclear export (11); Protein biosynthesis > ribosome biogenesis > large ribosomal subunit (LSU) > LSU processome > 60S ribosomal subunit cytoplasmic maturation (9)
